Glucan Metabolism in Microbulbifer mangrovi DD 13
Subsystem of EMBL GEMs Microbulbifer mangrovi DD 13, a genome-scale metabolic model of Microbulbifer mangrovi DD 13. It holds 3 reactions and 1 gene.
The model file names no subsystems; reactions are grouped by the subsystem or pathway that their identifiers have in BiGG, VMH, KEGG or MetaCyc, so a group may be only a fragment of its pathway.

1. Glucan hydrolysis by beta-1,4- and beta-1,3 glucosidase
   249 H2O + Beta-1,3/1,4-glucan (Barley, n=1500, Glc beta1->3,4 Glc) → 250 Beta-1,3/1,4-glucan (Barley, n=6, Glc beta1->3,4 Glc)  (extracellular space)
   Genes: WP_078083140.1

2. Glucan hydrolysis by beta-1,4- and beta-1,3 glucosidase
   309 H2O + Beta-1,3/1,4-glucan (Barley, n=1500, Glc beta1->3,4 Glc) → 180 Beta-1,3/1,4-glucan (Barley, n=4, Glc beta1->3,4 Glc) + 130 Beta-1,3/1,4-glucan (Barley, n=6, Glc beta1->3,4 Glc)  (extracellular space)
   Genes: WP_078083140.1

3. Glucan hydrolysis by beta-1,4- and beta-1,3 glucosidase
   374 H2O + Beta-1,3/1,4-glucan (Barley, n=1500, Glc beta1->3,4 Glc) → 375 Beta-1,3/1,4-glucan (Barley, n=4, Glc beta1->3,4 Glc)  (extracellular space)
   Genes: WP_078083140.1